HIF1A and PPARG in hypertrophic cardiomyopathy
Bos taurus pathway, WikiPathways WP2456
This pathway was inferred from Homo sapiens pathway WP2456.gpml (WP2456_r140643) with a 100.0% conversion rate.
Classified as: cardiac muscle cell; regulatory pathway; glycolysis/gluconeogenesis pathway; lipid metabolic pathway; hypertrophic cardiomyopathy

The genes hypoxia-inducible factor 1A and peroxisome proliferator activated receptor gamma play a role in regulating glycolysis, triacylglyceride synthesis, and ultimately hypertrophic cardiomyopathy.

This diagram is derived from Figure 6D in PMID:19490906:

"Schematic representation of the coregulation of glycolysis and glycerolipid synthesis by HIF1A. Hypertrophy-induced HIF1A accumulation is predicted to simultaneously promote the transcriptional upregulation of glycolytic enzymes and the direct transcriptional activation of the PPARG promoter. PPARG activity would lead to the upregulation of its target genes, GPD1 and GPAT, leading to promotion of glycerolipid biosynthesis, culminating in TAG accumulation. A secondary level of coordination is predicted to occur via the shuttling of NADH and NAD+ between GAPDH and GPD1. Thus, coordinated regulation of both these components by HIF1A is hypothesized to favor cardiomyocyte lipid accumulation in hypertrophy."

This pathway is part the CPTAC Assay Portal.

Steps of the pathway:
- Glucose leads to Fructose-1,6- biphosphate (catalysed by SLC2A1; dashed line)
- Fructose-1,6- biphosphate leads to Glyceraldehyde- 3-phosphate
- Fructose-1,6- biphosphate leads to Dihydroxyacetone phosphate
- Glyceraldehyde- 3-phosphate leads to Pyruvate (catalysed by GAPDH; dashed line)
- Pyruvate leads to Lactate (catalysed by LDHA)
- Dihydroxyacetone phosphate <-> Glyceraldehyde- 3-phosphate (catalysed by TPI1)
- Dihydroxyacetone phosphate leads to Glycerol-3- phosphate (catalysed by GPD1)
- Glycerol-3- phosphate leads to Lysophosphatidate (catalysed by GPAT3)
- Lysophosphatidate leads to Diacylglycerol
- Diacylglycerol leads to Triacylglycerol
- Triacylglycerol leads to Myocardial steatosis
- Myocardial steatosis leads to Hypertrophic cardiomyopathy
- Fatty acid leads to Acetyl-CoA (dashed line)
- HIF1A leads to PPARG
- HIF1A leads to Fructose-1,6- biphosphate
- PPARG leads to CD36 (LOC518526)
- (NADH, H⁺) is converted to (NAD+, Pi)
- (NAD+, Pi) is converted to (NADH, H⁺)
- (NADH, H⁺, Acetyl-CoA) is converted to (NAD+, Pi, CoA-SH)
- Pathological stress leads to HIF1A
- HIF1A leads to GAPDH
- PPARG leads to GPD1
- PPARG leads to GPAT3

Gene products (9): GAPDH, LDHA, TPI1, GPD1, GPAT3, SLC2A1, PPARG, HIF1A, LOC518526

Small molecules: Glyceraldehyde- 3-phosphate (KEGG Compound C00118), Pyruvate (KEGG Compound C00022), Fructose-1,6- biphosphate (KEGG Compound C05378), Dihydroxyacetone phosphate (KEGG Compound C00111), Lactate (KEGG Compound C00186), Glycerol-3- phosphate (KEGG Compound C00093), Lysophosphatidate (KEGG Compound C00681), Triacylglycerol (KEGG Compound C00422), Diacylglycerol (KEGG Compound C00165), Glucose (KEGG Compound C00031), Fatty acid (CHEBI:35366), NADH (CHEBI:16908), NAD+ (CHEBI:15846), H⁺ (CHEBI:49637), Pi (CHEBI:28659), Acetyl-CoA (CHEBI:49637), CoA-SH (CHEBI:15346)

Linked pathways: Triacylglyceride synthesis; Glycolysis
Diagram labels: Cardiomyocyte
References:
- Krishnan J et al. (2009) Activation of a HIF1alpha-PPARgamma axis underlies the integration of glycolytic and lipid anabolic pathways in pathologic cardiac hypertrophy. Cell Metab. PMID 19490906